D-alanine biosynthesis in Cardiobacterium valvarum

Class: Amino-acid biosynthesis. Proteins placed by automatic annotation (unreviewed entries).

Sub-pathway: D-alanine from L-alanine
Step 1 of 1: alanine racemase (EC 5.1.1.1). Genes: alr (NCTC13294_01725, A0A381EB09)
  L-alanine = D-alanine [RHEA:20249]
